Phospholipid metabolism in Paenibacillus hemerocallicola

Class: Lipid metabolism. Proteins placed by automatic annotation (unreviewed entries).

Member: acyl phosphate:glycerol-3-phosphate acyltransferase (EC 2.3.1.275). Genes: plsY (FE784_05605, A0A5C4TEG3)
  an acyl phosphate + sn-glycerol 3-phosphate = a 1-acyl-sn-glycero-3-phosphate + phosphate [RHEA:34075]
Member: phosphate acyltransferase (EC 2.3.1.274). Genes: plsX (FE784_20890, A0A5C4T6G8)
  a fatty acyl-[ACP] + phosphate = an acyl phosphate + holo-[ACP] [RHEA:42292]
